Terpenoid biosynthesis in Scytalidium lignicola

Class: Secondary metabolite biosynthesis. Proteins placed by automatic annotation (unreviewed entries).

Member: 4-hydroxybenzoate polyprenyltransferase (EC 2.5.1.39). Genes: B7463_g4472 (A0A3E2HEN4)
  an all-trans-polyprenyl diphosphate + 4-hydroxybenzoate = a 4-hydroxy-3-(all-trans-polyprenyl)benzoate + diphosphate [RHEA:44504]
